A KEGG organism pathway
Organism: Saccharopolyspora sp. ASAGF58 (Prokaryotes > Bacteria > Actinomycetota > Saccharopolyspora)
The steps and any description are KEGG's general ones. This genome's genes are matched to them by orthology.

Interactions and regulation (reference wiring, genes placed by orthology):
Orthophosphate is linked to the complex of FDZ84_10270 [pstB] + pstA + pstC + pstS/FDZ84_05380 [pstS] (relation type not given).
Lipopolysaccharide is linked to the complex of FDZ84_12730 [wzt] + FDZ84_12735 [wzm] (relation type not given).
Alkanesulfonate is linked to the complex of FDZ84_22660 [ssuB] group (FDZ84_22660 [ssuB], FDZ84_34965 [ssuB], FDZ84_36440 [ssuB], FDZ84_36505 [ssuB]) + FDZ84_22655 [ssuC] group (FDZ84_22655 [ssuC], FDZ84_34960 [ssuC], FDZ84_36445 [ssuC], FDZ84_36510 [ssuC]) + FDZ84_00880 [ssuA] group (FDZ84_00880 [ssuA], FDZ84_22650 [ssuA], FDZ84_34970 [ssuA], FDZ84_36430 [ssuA], FDZ84_36500 [ssuA]) (relation type not given).
Hemine is linked to the complex of FDZ84_31410 [hrtA] + FDZ84_31415 [hrtB] (relation type not given).
Spermidine/Putrescine is linked to FDZ84_35205 [potA] (relation type not given).
Molybdate is linked to the complex of FDZ84_14655 [modC] + modB + modA (relation type not given).
L-Glutamate is linked to the complex of FDZ84_21120 [gluA] + FDZ84_21105 [gluD] + FDZ84_21110 [gluC]/FDZ84_28875 [gluC] + FDZ84_21115 [gluB] (relation type not given).
Maltose/Maltodextrin is linked to ugpC/FDZ84_33710 [msmX] (relation type not given).
Betaine/Choline/L-Proline is linked to the complex of FDZ84_02055 [proV] + FDZ84_02060 [proW] + FDZ84_02065 [proX] (relation type not given).
Betaine/Choline/L-Proline is linked to the complex of FDZ84_06940 [opuA]/FDZ84_12160 [opuA] + FDZ84_06930 [opuBD] group (FDZ84_06930 [opuBD], FDZ84_06935 [opuBD], FDZ84_12155 [opuBD], FDZ84_12165 [opuBD]) + FDZ84_06925 [opuC]/FDZ84_12170 [opuC] (relation type not given).
Galactose oligosaccharide/Cyclomaltodextrin/Maltodextrin is linked to ugpC/FDZ84_33710 [msmX] (relation type not given).
L-Valine/L-Leucine/L-Isoleucine is linked to the complex of FDZ84_00390 [livF]/FDZ84_25635 [livF]/FDZ84_29920 [livF] + FDZ84_00385 [livG]/FDZ84_25640 [livG] + FDZ84_00380 [livM]/FDZ84_25625 [livM] + FDZ84_00375 [livH]/FDZ84_25630 [livH] + FDZ84_00370 [livK]/FDZ84_25645 [livK]/FDZ84_29925 [livK] (relation type not given).
Melibiose/Raffinose/Isomaltotriose is linked to ugpC/FDZ84_33710 [msmX] (relation type not given).
Mannitol/D-Sorbitol is linked to the complex of ugpC/FDZ84_33710 [msmX] + FDZ84_21960 [smoG] + FDZ84_21955 [smoF] + FDZ84_21950 [smoE] (relation type not given).
D-Methionine is linked to the complex of FDZ84_15610 [metN] + FDZ84_15615 [metI] + FDZ84_15620 [metQ] (relation type not given).
Sucrose/Maltose/alpha,alpha-Trehalose is linked to the complex of FDZ84_20525 [aglE] + ugpC/FDZ84_33710 [msmX] (relation type not given).
Oligopeptide is linked to the complex of FDZ84_15825 [oppF] + FDZ84_15820 [oppD] + FDZ84_15815 [oppC] + FDZ84_15810 [oppB] + FDZ84_15805 [oppA] (relation type not given).
alpha,alpha-Trehalose/Maltose is linked to the complex of FDZ84_16970 [thuG] + FDZ84_16965 [thuF] + FDZ84_16960 [thuE] (relation type not given).
Cellobiose is linked to the complex of ugpC/FDZ84_33710 [msmX] + FDZ84_37340 [cebG] + FDZ84_37345 [cebF] + FDZ84_37350 [cebE] (relation type not given).
alpha-1,5-L-Arabinobiose/alpha-1,5-L-Arabinotriose/alpha-1,5-L-Arabinotetraose is linked to ugpC/FDZ84_33710 [msmX] (relation type not given).
Chitobiose is linked to the complex of FDZ84_14270 [dasC] + FDZ84_14275 [dasB] + FDZ84_14280 [dasA] + ugpC/FDZ84_33710 [msmX] (relation type not given).
Coelichelin/Fe-enterobactin is linked to the complex of FDZ84_18030 [fagD] + FDZ84_13895 [fepD] + FDZ84_13905 [fepC] + FDZ84_13900 [fepG] (relation type not given).
D-Glucose/D-Mannose is linked to ugpC/FDZ84_33710 [msmX] (relation type not given).
Adenosine/Inosine/Uridine is linked to the complex of FDZ84_07880 [bmpA] + FDZ84_07865 [nupC] + FDZ84_07875 [nupA] + FDZ84_07870 [nupB] (relation type not given).
AI-2/D-Ribose/D-Xylose is linked to the complex of FDZ84_16580 [rbsA]/FDZ84_21660 [rbsA]/FDZ84_23570 [rbsA] + FDZ84_06075 [rbsC] group (FDZ84_06075 [rbsC], FDZ84_16585 [rbsC], FDZ84_21665 [rbsC], FDZ84_23575 [rbsC], FDZ84_23730 [rbsC], FDZ84_23975 [rbsC], FDZ84_35250 [rbsC], FDZ84_35260 [rbsC]) + FDZ84_06080 [rbsB] group (FDZ84_06080 [rbsB], FDZ84_16590 [rbsB], FDZ84_21670 [rbsB], FDZ84_23565 [rbsB], FDZ84_23720 [rbsB], FDZ84_23955 [rbsB], FDZ84_35255 [rbsB]) (relation type not given).
Cobalt ion is linked to the complex of cbiQ + FDZ84_35925 [cbiM] + FDZ84_35910 [cbiO] + FDZ84_35920 [cbiN] (relation type not given).
Nickel is linked to the complex of cbiQ + FDZ84_35925 [cbiM] + FDZ84_35910 [cbiO] (relation type not given).
Biotin is linked to the complex of FDZ84_17630 [bioN] + FDZ84_17635 [bioM] + FDZ84_17650 [bioY] (relation type not given).
Biotin is linked to the complex of FDZ84_17650 [bioY] + FDZ84_20030 [ecfA2] (relation type not given).
sn-Glycerol 3-phosphate is linked to the complex of FDZ84_26860 [ugpC] + FDZ84_26880 [ugpE] + FDZ84_26875 [ugpA] + FDZ84_26865 [ugpB] (relation type not given).

Genes:
FDZ84_00880: ABC transporter substrate-binding protein [K15553]
FDZ84_22650: ABC transporter substrate-binding protein [K15553]
FDZ84_34970: transporter substrate-binding domain-containing protein [K15553]
FDZ84_36430: ABC transporter substrate-binding protein [K15553]
FDZ84_36500: ABC transporter substrate-binding protein [K15553]
FDZ84_22655: ABC transporter permease [K15554]
FDZ84_34960: ABC transporter permease subunit [K15554]
FDZ84_36445: ABC transporter permease [K15554]
FDZ84_36510: ABC transporter permease [K15554]
FDZ84_22660: ABC transporter ATP-binding protein [K15555; EC 7.6.2.14]
FDZ84_34965: ABC transporter ATP-binding protein [K15555; EC 7.6.2.14]
FDZ84_36440: ABC transporter ATP-binding protein [K15555; EC 7.6.2.14]
FDZ84_36505: ABC transporter ATP-binding protein [K15555; EC 7.6.2.14]
modA (FDZ84_14645): molybdate ABC transporter substrate-binding protein [K02020]
modB (FDZ84_14650): molybdate ABC transporter permease subunit [K02018]
FDZ84_14655: ATP-binding cassette domain-containing protein [K02017; EC 7.3.2.5]
FDZ84_35205: ABC transporter ATP-binding protein [K11072; EC 7.6.2.11]
FDZ84_02065: glycine betaine ABC transporter substrate-binding protein [K02002]
FDZ84_02060: proline/glycine betaine ABC transporter permease [K02001]
FDZ84_02055: betaine/proline/choline family ABC transporter ATP-binding protein [K02000; EC 7.6.2.9]
FDZ84_06925: ABC transporter substrate-binding protein [K05845]
FDZ84_12170: glycine betaine ABC transporter substrate-binding protein [K05845]
FDZ84_06930: ABC transporter permease subunit [K05846]
FDZ84_06935: ABC transporter permease subunit [K05846]
FDZ84_12155: ABC transporter permease [K05846]
FDZ84_12165: ABC transporter permease [K05846]
FDZ84_06940: ABC transporter ATP-binding protein [K05847; EC 7.6.2.9]
FDZ84_12160: ATP-binding cassette domain-containing protein [K05847; EC 7.6.2.9]
ugpC (FDZ84_14185): sn-glycerol-3-phosphate ABC transporter ATP-binding protein UgpC [K10112; EC 7.5.2.-]
ugpC (FDZ84_16975): sn-glycerol-3-phosphate ABC transporter ATP-binding protein UgpC [K10112; EC 7.5.2.-]
FDZ84_33710: ATP-binding cassette domain-containing protein [K10112; EC 7.5.2.-]
FDZ84_21950: sugar ABC transporter substrate-binding protein [K10227]
FDZ84_21955: sugar ABC transporter permease [K10228]
FDZ84_21960: carbohydrate ABC transporter permease [K10229]
FDZ84_20525: extracellular solute-binding protein [K10232]
FDZ84_16960: ABC transporter substrate-binding protein [K10236]
FDZ84_16965: sugar ABC transporter permease [K10237]
FDZ84_16970: carbohydrate ABC transporter permease [K10238]
FDZ84_37350: extracellular solute-binding protein [K10240]
FDZ84_37345: sugar ABC transporter permease [K10241]
FDZ84_37340: carbohydrate ABC transporter permease [K10242]
FDZ84_14280: extracellular solute-binding protein [K17329]
FDZ84_14275: sugar ABC transporter permease [K17330]
FDZ84_14270: carbohydrate ABC transporter permease [K17331]
FDZ84_07880: BMP family ABC transporter substrate-binding protein [K07335]
FDZ84_07870: ABC transporter permease [K23535]
FDZ84_07865: ABC transporter permease [K23536]
FDZ84_07875: ABC transporter ATP-binding protein [K23537]
FDZ84_06080: substrate-binding domain-containing protein [K10439]
FDZ84_16590: substrate-binding domain-containing protein [K10439]
FDZ84_21670: substrate-binding domain-containing protein [K10439]
FDZ84_23565: substrate-binding domain-containing protein [K10439]
FDZ84_23720: sugar ABC transporter substrate-binding protein [K10439]
FDZ84_23955: sugar ABC transporter substrate-binding protein [K10439]
FDZ84_35255: substrate-binding domain-containing protein [K10439]
FDZ84_06075: ABC transporter permease [K10440]
FDZ84_16585: ABC transporter permease [K10440]
FDZ84_21665: ABC transporter permease [K10440]
FDZ84_23575: ABC transporter permease [K10440]
FDZ84_23730: ABC transporter permease [K10440]
FDZ84_23975: ABC transporter permease [K10440]
FDZ84_35250: ABC transporter permease [K10440]
FDZ84_35260: ATP-binding cassette domain-containing protein [K10440]
FDZ84_16580: sugar ABC transporter ATP-binding protein [K10441; EC 7.5.2.7]
FDZ84_21660: sugar ABC transporter ATP-binding protein [K10441; EC 7.5.2.7]
FDZ84_23570: sugar ABC transporter ATP-binding protein [K10441; EC 7.5.2.7]
FDZ84_28470: D-ribose pyranase [K06726; EC 5.4.99.62]
FDZ84_28485: D-ribose pyranase [K06726; EC 5.4.99.62]
FDZ84_26865: ABC transporter substrate-binding protein [K05813]
FDZ84_26875: sugar ABC transporter permease [K05814]
FDZ84_26880: carbohydrate ABC transporter permease [K05815]
FDZ84_26860: ABC transporter ATP-binding protein [K05816; EC 7.6.2.10]
FDZ84_05380: phosphate-binding protein [K02040]
pstS (FDZ84_10285): phosphate ABC transporter substrate-binding protein PstS [K02040]
pstC (FDZ84_10280): phosphate ABC transporter permease subunit PstC [K02037]
pstA (FDZ84_10275): phosphate ABC transporter permease PstA [K02038]
FDZ84_10270: phosphate ABC transporter ATP-binding protein [K02036; EC 7.3.2.1]
FDZ84_21115: glutamate ABC transporter substrate-binding protein [K10005]
FDZ84_21110: amino acid ABC transporter permease [K10006]
FDZ84_28875: amino acid ABC transporter permease [K10006]
FDZ84_21105: amino acid ABC transporter permease [K10007]
FDZ84_21120: amino acid ABC transporter ATP-binding protein [K10008; EC 7.4.2.1]
FDZ84_00370: branched-chain amino acid ABC transporter substrate-binding protein [K01999]
FDZ84_25645: amino acid ABC transporter substrate-binding protein [K01999]
FDZ84_29925: ABC transporter substrate-binding protein [K01999]
FDZ84_00375: branched-chain amino acid ABC transporter permease [K01997]
FDZ84_25630: branched-chain amino acid ABC transporter permease [K01997]
FDZ84_00380: branched-chain amino acid ABC transporter permease [K01998]
FDZ84_25625: branched-chain amino acid ABC transporter permease [K01998]
FDZ84_00385: ABC transporter ATP-binding protein [K01995]
FDZ84_25640: ATP-binding cassette domain-containing protein [K01995]
FDZ84_00390: ABC transporter ATP-binding protein [K01996]
FDZ84_25635: ATP-binding cassette domain-containing protein [K01996]
FDZ84_29920: ATP-binding cassette domain-containing protein [K01996]
FDZ84_15620: metal ABC transporter substrate-binding protein [K02073]
FDZ84_15615: ABC transporter permease subunit [K02072]
FDZ84_15610: methionine ABC transporter ATP-binding protein [K02071]
FDZ84_15805: ABC transporter substrate-binding protein [K15580]
FDZ84_15810: ABC transporter permease [K15581]
FDZ84_15815: ABC transporter permease [K15582]
FDZ84_15820: ABC transporter ATP-binding protein [K15583]
FDZ84_15825: dipeptide ABC transporter ATP-binding protein [K10823]
FDZ84_18030: iron-siderophore ABC transporter substrate-binding protein [K25286]
FDZ84_13895: iron ABC transporter permease [K23186]
FDZ84_13900: iron ABC transporter permease [K23187]
FDZ84_13905: ABC transporter ATP-binding protein [K23188; EC 7.2.2.17, 7.2.2.-]
FDZ84_35920: hypothetical protein [K02009]
FDZ84_35925: cobalamin biosynthesis protein CbiM [K02007]
cbiQ (FDZ84_35915): cobalt ECF transporter T component CbiQ [K02008]
FDZ84_35910: ABC transporter ATP-binding protein [K02006]
FDZ84_17650: BioY family transporter [K03523]
FDZ84_17630: energy-coupling factor transporter transmembrane protein EcfT [K16783]
FDZ84_17635: ABC transporter ATP-binding protein [K16784; EC 7.6.2.-]
FDZ84_20030: ABC transporter ATP-binding protein [K16787; EC 7.-.-.-]
FDZ84_12735: ABC transporter permease [K09690]
FDZ84_12730: ABC transporter ATP-binding protein [K09691; EC 7.5.2.14]
FDZ84_31415: ABC transporter permease [K09813]
FDZ84_31410: ABC transporter ATP-binding protein [K09814; EC 7.6.2.-]
FDZ84_17245: ABC transporter permease [K09811]
ftsE (FDZ84_17240): cell division ATP-binding protein FtsE [K09812]
FDZ84_24455: ABC transporter ATP-binding protein [K14698; EC 7.-.-.-]
FDZ84_24450: ABC transporter ATP-binding protein [K14699; EC 7.-.-.-]
cydD (FDZ84_12535): thiol reductant ABC exporter subunit CydD [K16014]

This pathway is ABC transporters - Saccharopolyspora sp. ASAGF58.
KEGG pathway sacg02010
Class: Environmental Information Processing > Membrane transport
